EMBL GEMs Roseateles depolymerans KCTC 42856: Glycolysis
Organism: Roseateles depolymerans KCTC 42856
3 reactions and 3 genes.
The model file names no subsystems; reactions are grouped by the subsystem or pathway that their identifiers have in BiGG, VMH, KEGG or MetaCyc, so a group may be only a fragment of its pathway.

1. Dehydrogluconokinase (2DHGLCK), EC 2.7.1.13
   ATP + 2 H+ + 2-Dehydro-D-gluconate -> ADP + 6-Phospho-2-dehydro-D-gluconate  (cytosol)

2. Phosphogluconate 2 dehydrogenase (PGLCNDH), EC 1.1.1.43
   NADPH + 6-Phospho-2-dehydro-D-gluconate <-> 6-Phospho-D-gluconate + 2 H+ + NADP+  (cytosol)
   Genes: WP_058936324.1

3. GADktpp, EC 1.1.99.3
   FAD [cytosol] + D-Gluconate [periplasm] <-> FADH2 [cytosol] + 2-Dehydro-D-gluconate [periplasm]
   Genes: WP_058935593.1 and WP_083526071.1

Genes: WP_058935593.1, WP_083526071.1, WP_058936324.1